Organism: Asparagus officinalis
Source: MapMan bin assignment (PLAZA 5.0)

Eta (2):
evm.TU.AsparagusV1_03.1086.V1.1, evm.TU.AsparagusV1_03.897.V1.1

Theta (1):
evm.TU.AsparagusV1_01.1613.V1.1

Kappa (1):
evm.TU.AsparagusV1_03.2189.V1.1

Lambda (1):
evm.TU.AsparagusV1_07.843.V1.1

Subgroup 5 (1):
evm.TU.AsparagusV1_08.1829.V1.1

Zeta heterodimer (2):
evm.TU.AsparagusV1_07.1526.V1.1, evm.TU.AsparagusV1_04.1595.V1.1

MapMan bin: DNA damage response > DNA repair polymerase activities
Identifier: 14.2
Parent bin: DNA damage response
Child terms with annotated genes: DNA damage response > DNA repair polymerase activities > DNA polymerase eta (POLH) (2); DNA damage response > DNA repair polymerase activities > DNA polymerase theta (TEB) (1); DNA damage response > DNA repair polymerase activities > DNA polymerase kappa (POLK) (1); DNA damage response > DNA repair polymerase activities > DNA polymerase lambda (POLL) (1); DNA damage response > DNA repair polymerase activities > DNA polymerase (REV1) (1); DNA damage response > DNA repair polymerase activities > DNA polymerase zeta heterodimer (2)
